MapMan bin: Photosynthesis > photorespiration > phosphoglycolate phosphatase
Species: Hordeum vulgare
Database: MapMan bin assignment (PLAZA 5.0)
Identifier: 1.3.1
Parent bin: Photosynthesis > photorespiration

Genes assigned to this bin (2):
- Horvu_MOREX_2H01G512300
- Horvu_MOREX_5H01G290200
